Oxidative phosphorylation in Blattella germanica

Class: Energy metabolism. Proteins placed by automatic annotation (unreviewed entries).

Member: cytochrome-c oxidase (EC 7.1.1.9). Genes: COI (C6F3U9), COXI (Q85SN9)
  4 Fe(II)-[cytochrome c] + O2 + 8 H(+)(in) = 4 Fe(III)-[cytochrome c] + 2 H2O + 4 H(+)(out) [RHEA:11436]
